Phospholipid metabolism in Erythrobacter longus

Class: Lipid metabolism. Proteins placed by automatic annotation (unreviewed entries).

Member: acyl phosphate:glycerol-3-phosphate acyltransferase (EC 2.3.1.275). Genes: plsY (EH31_00435, A0A074MCJ5)
  an acyl phosphate + sn-glycerol 3-phosphate = a 1-acyl-sn-glycero-3-phosphate + phosphate [RHEA:34075]
